RNA biosynthesis > RNA polymerase II-dependent transcription > transcription co-activation > TAF module shared with SAGA/TFIId complexes > component TAF9
Petunia axillaris, MapMan bin assignment (PLAZA 5.0)

Identifier: 15.3.4.1.3
Parent bin: RNA biosynthesis > RNA polymerase II-dependent transcription > transcription co-activation > TAF module shared with SAGA/TFIId complexes

Genes assigned to this bin (1):
- Peaxi162Scf00528g00226
